Protein biosynthesis > organelle machinery > plastidial ribosome > large ribosomal subunit proteome > component psRPL28
Lactuca sativa, MapMan bin assignment (PLAZA 5.0)

Identifier: 17.7.2.1.24
Parent bin: Protein biosynthesis > organelle machinery > plastidial ribosome > large ribosomal subunit proteome

Genes assigned to this bin (1):
- Lsat_1_v5_gn_2_39681
